MapMan bin: Cell wall organisation > lignin > monolignol biosynthesis > cinnamoyl-CoA reductase (CCR)
Species: Coffea canephora
Database: MapMan bin assignment (PLAZA 5.0)
Identifier: 21.6.1.5
Parent bin: Cell wall organisation > lignin > monolignol biosynthesis

Genes assigned to this bin (1):
- Cc04_g05040
